Organism: Pontivivens ytuae. Proteins placed by automatic annotation (unreviewed entries).

Sub-pathway: isocitrate from oxaloacetate
Step 1 of 2: citrate synthase (unknown stereospecificity) (EC 2.3.3.16); citrate (Si)-synthase (EC 2.3.3.1). Genes: gltA (I0K15_19780, A0A7S9LVX4)
  oxaloacetate + acetyl-CoA + H2O = citrate + CoA + H(+) [RHEA:16845]
Step 2 of 2: aconitate hydratase (EC 4.2.1.3); 2-methylisocitrate dehydratase (EC 4.2.1.99). Genes: acnA (I0K15_02630, A0A7S9QDB0)
  citrate = D-threo-isocitrate [RHEA:10336]
  (2S,3R)-3-hydroxybutane-1,2,3-tricarboxylate = 2-methyl-cis-aconitate + H2O [RHEA:17941]

Sub-pathway: succinate from succinyl-CoA (ligase route)
Step 1 of 1: succinate--CoA ligase (ADP-forming) (EC 6.2.1.5); succinate--CoA ligase (GDP-forming) (EC 6.2.1.4). Genes: sucD (I0K15_05620, A0A7S9LU83)
  succinate + ATP + CoA = succinyl-CoA + ADP + phosphate [RHEA:17661]
  GTP + succinate + CoA = succinyl-CoA + GDP + phosphate [RHEA:22120]
Step 1 of 1: succinate--CoA ligase (ADP-forming) (EC 6.2.1.5); succinate--CoA ligase (GDP-forming) (EC 6.2.1.4); malate--CoA ligase (EC 6.2.1.9). Genes: sucC (I0K15_05605, A0A7S9LTV9)
  succinate + ATP + CoA = succinyl-CoA + ADP + phosphate [RHEA:17661]
  GTP + succinate + CoA = succinyl-CoA + GDP + phosphate [RHEA:22120]
  (S)-malate + ATP + CoA = (S)-malyl-CoA + ADP + phosphate [RHEA:26193]

Sub-pathway: fumarate from succinate (eukaryal route)
Step 1 of 1: succinate dehydrogenase (EC 1.3.5.1). Genes: I0K15_13720 (A0A7S9LPE5), I0K15_13735 (A0A7S9LPH2)
  a quinone + succinate = fumarate + a quinol [RHEA:40523]

Sub-pathway: (S)-malate from fumarate
Step 1 of 1: fumarate hydratase (EC 4.2.1.2). Genes: fumC (I0K15_04275, A0A7S9QD70)
  (S)-malate = fumarate + H2O [RHEA:12460]

Not placed at a step:
Other members. Genes: I0K15_00130 (A0A7S9LSB0), sdhD (I0K15_13740, A0A7S9QBL5)

Pathway: tricarboxylic acid cycle (carbohydrate metabolism) in Pontivivens ytuae.
